Organism: Dictyostelium discoideum

Inferred computationally, by protein orthology, from the curated human pathway; names of forms and residue numbers follow that pathway's proteins.

Steps:

(1) GBF1 stimulates nucleotide exchange on ARF4
ARF4:GDP + GTP => ARF4:GTP + GDP
Compartment: cytosol
Enzyme or catalyst: GBF1 (DDB_G0290771)(1-1859) [Golgi membrane], guanyl-nucleotide exchange factor activity
Where:
  ARF4:GDP = complex of Homologues of ARF4, GDP
  Homologues of ARF4 = any of ARF4 (arfA), arrF {N-myristoylglycine at 2}, arrH {N-myristoylglycine at 2}, arrA {N-myristoylglycine at 2}, arrK {N-myristoylglycine at 2}, arrJ {N-myristoylglycine at 2}, arrE {N-myristoylglycine at 2}, arrB {N-myristoylglycine at 2}
  ARF4 (arfA): with N-myristoylglycine at 2
  ARF4:GTP = complex of Homologues of ARF4, GTP
PMID: 23567335, 17956946, 22389062

Members (9): DDB_G0290771, arfA, arrA, arrB, arrE, arrF, arrH, arrJ, arrK

These steps make up the pathway: VxPx cargo-targeting to cilium
Reactome R-DDI-5620916; GO: cilium assembly (GO:0060271)

Part of: Cargo trafficking to the periciliary membrane

PMID: 23567335, 21775626, 16782012, 23945166, 19153612, 16537653